botryococcenes and methylated squalene biosynthesis in Chlorella ohadii
Subsystem of Chlorella Ohadii GEM (fayazsoleymani/c_ohadii_GEM), a genome-scale metabolic model of Chlorella ohadii. It holds 4 reactions and 12 genes.
The model file names no subsystems; reactions are grouped by the subsystem or pathway that their identifiers have in BiGG, VMH, KEGG or MetaCyc, so a group may be only a fragment of its pathway.

- 8'-apo-beta-carotenal [thylakoidPlastid] + oxygen [thylakoidPlastid] => pmet_RXN-11783 [0]. all-trans-8prime-apo-beta-carotenal 15,15prime-oxygenase (EC 1.13.11.75), encoded by KAI7841152.1 or KAI7841153.1 or KAI7842359.1.
- 1-18:2-2-16:0-monogalactosyldiacylglycerol + 2 H+ + oxygen + 2 Reduced-ferredoxins => [GL0501] MGDG(18:2(9Z,12Z)/16:1(7Z)), prokaryotic + 2 H2O + 2 Oxidized-ferredoxins in the chloroplast. 1-18:2-2-16:0-monogalactosyldiacylglycerol desaturase (EC 1.14.19.42), encoded by KAI7845853.1 or KAI7836294.1.
- Man-12-Man-Proteins + GDP-alpha-D-mannose => Man-12-Man-12-Man-Proteins + H+ + GDP in the endoplasmicReticulum. alpha-D-mannosyl-(1,2)-alpha-D-mannosyl-[protein] alpha-1,2 mannosyltransferase, encoded by KAI7840505.1.
- dADP [cytoplasm] + phosphoenolpyruvate [cytoplasm] + H+ [cytoplasm] => pmet_RXN-14192 [0]. RXN-14192 (EC 2.7.1.40), encoded by KAI7835500.1 or KAI7838140.1 or KAI7843152.1 or KAI7844624.1 or KAI7835791.1 or KAI7838787.1.

Genes: KAI7841152.1, KAI7841153.1, KAI7842359.1, KAI7845853.1, KAI7836294.1, KAI7840505.1, KAI7835500.1, KAI7838140.1, KAI7843152.1, KAI7844624.1, KAI7835791.1, KAI7838787.1